DTTP biosynthesis in Martinezella leucaenae

Class: Pyrimidine metabolism. Proteins placed by automatic annotation (unreviewed entries).

Member: thymidylate synthase (EC 2.1.1.45). Genes: thyA (GGE60_003220, A0A7W7EKP6)
  dUMP + (6R)-5,10-methylene-5,6,7,8-tetrahydrofolate = 7,8-dihydrofolate + dTMP [RHEA:12104]
